BGIOSGA030907 targets (part 3 of 4)
Oryza sativa Indica Group, PlantRegMap

Method: promoter scan with the factor's binding motif, no further support

Genes with the motif in their promoter, continued:
BGIOSGA015767, BGIOSGA040483, BGIOSGA026209, BGIOSGA036761, BGIOSGA001029, BGIOSGA024583, BGIOSGA031086, BGIOSGA011863, BGIOSGA027856, BGIOSGA026197, BGIOSGA030453, BGIOSGA024757, BGIOSGA017469, BGIOSGA012437, BGIOSGA033240, BGIOSGA022308, BGIOSGA013040, BGIOSGA008837, BGIOSGA030814, BGIOSGA024085, BGIOSGA007844, BGIOSGA006346, BGIOSGA018025, BGIOSGA000811, BGIOSGA029854,
BGIOSGA032869, BGIOSGA018138, BGIOSGA007882, BGIOSGA025135, BGIOSGA009738, BGIOSGA028892, BGIOSGA032169, BGIOSGA013955, BGIOSGA030132, BGIOSGA005967, BGIOSGA013902, BGIOSGA030827, BGIOSGA033994, BGIOSGA013983, BGIOSGA004107, BGIOSGA005870, BGIOSGA010068, BGIOSGA027037, BGIOSGA022893, BGIOSGA009609, BGIOSGA024524, BGIOSGA006471, BGIOSGA004525, BGIOSGA009113, BGIOSGA031024,
BGIOSGA023376, BGIOSGA020701, BGIOSGA022486, BGIOSGA036724, BGIOSGA036166, BGIOSGA023924, BGIOSGA009175, BGIOSGA021742, BGIOSGA004363, BGIOSGA002314, BGIOSGA023833, BGIOSGA033482, BGIOSGA005484, BGIOSGA023906, BGIOSGA012142, BGIOSGA024568, BGIOSGA011330, BGIOSGA031816, BGIOSGA023031, BGIOSGA022990, BGIOSGA027343, BGIOSGA019670, BGIOSGA034749, BGIOSGA001503, BGIOSGA001497,
BGIOSGA020892, BGIOSGA025806, BGIOSGA019947, BGIOSGA005741, BGIOSGA035561, BGIOSGA005373, BGIOSGA026125, BGIOSGA028769, BGIOSGA017048, BGIOSGA000017, BGIOSGA030767, BGIOSGA036375, BGIOSGA024118, BGIOSGA034804, BGIOSGA012206, BGIOSGA029461, BGIOSGA009832, BGIOSGA019300, BGIOSGA027201, BGIOSGA000844, BGIOSGA008332, BGIOSGA025409, BGIOSGA022490, BGIOSGA033668, BGIOSGA035805,
BGIOSGA007507, BGIOSGA001978, BGIOSGA024816, BGIOSGA008985, BGIOSGA016388, BGIOSGA015066, BGIOSGA002229, BGIOSGA002041, BGIOSGA029609, BGIOSGA015614, BGIOSGA031772, BGIOSGA031651, BGIOSGA031661, BGIOSGA035061, BGIOSGA001674, BGIOSGA026034, BGIOSGA022370, BGIOSGA036266, BGIOSGA003355, BGIOSGA018401, BGIOSGA039365, BGIOSGA031374, BGIOSGA010606, BGIOSGA008611, BGIOSGA037708,
BGIOSGA000024, BGIOSGA009889, BGIOSGA002689, BGIOSGA005109, BGIOSGA005180, BGIOSGA036749, BGIOSGA021512, BGIOSGA021779, BGIOSGA009222, BGIOSGA006660, BGIOSGA010627, BGIOSGA036699, BGIOSGA040557, BGIOSGA026386, BGIOSGA000151, BGIOSGA003868, BGIOSGA038974, BGIOSGA032925, BGIOSGA025496, BGIOSGA003639, BGIOSGA033679, BGIOSGA026122, BGIOSGA000193, BGIOSGA014961, BGIOSGA016052,
BGIOSGA006585, BGIOSGA027197, BGIOSGA002906, BGIOSGA018669, BGIOSGA023655, BGIOSGA013026, BGIOSGA035221, BGIOSGA031105, BGIOSGA021160, BGIOSGA006195, BGIOSGA025793, BGIOSGA021638, BGIOSGA004987, BGIOSGA020476, BGIOSGA030173, BGIOSGA016784, BGIOSGA002686, BGIOSGA006497, BGIOSGA013086, BGIOSGA006079, BGIOSGA012578, BGIOSGA012786, BGIOSGA019990, BGIOSGA037752, BGIOSGA038072,
BGIOSGA037039, BGIOSGA003966, BGIOSGA035906, BGIOSGA033915, BGIOSGA019647, BGIOSGA037945, BGIOSGA003918, BGIOSGA018947, BGIOSGA013622, BGIOSGA032529, BGIOSGA005567, BGIOSGA011547, BGIOSGA004640, BGIOSGA011106, BGIOSGA016428, BGIOSGA028718, BGIOSGA031497, BGIOSGA010510, BGIOSGA034069, BGIOSGA028227, BGIOSGA017591, BGIOSGA034131, BGIOSGA007217, BGIOSGA010531, BGIOSGA008958,
BGIOSGA036400, BGIOSGA002378, BGIOSGA037321, BGIOSGA034332, BGIOSGA009410, BGIOSGA036067, BGIOSGA036569, BGIOSGA023627, BGIOSGA036417, BGIOSGA007349, BGIOSGA016339, BGIOSGA004706, BGIOSGA005823, BGIOSGA036810, BGIOSGA021774, BGIOSGA019907, BGIOSGA026836, BGIOSGA037385, BGIOSGA020925, BGIOSGA013865, BGIOSGA008697, BGIOSGA016235, BGIOSGA013671, BGIOSGA029385, BGIOSGA026534,
BGIOSGA029539, BGIOSGA024395, BGIOSGA033829, BGIOSGA030119, BGIOSGA014910, BGIOSGA019750, BGIOSGA036446, BGIOSGA007188, BGIOSGA014245, BGIOSGA019813, BGIOSGA025446, BGIOSGA025008, BGIOSGA021792, BGIOSGA015226, BGIOSGA001590, BGIOSGA036579, BGIOSGA014445, BGIOSGA012721, BGIOSGA035937, BGIOSGA014368, BGIOSGA021600, BGIOSGA009431, BGIOSGA006676, BGIOSGA010154, BGIOSGA006194,
BGIOSGA020339, BGIOSGA032465, BGIOSGA003016, BGIOSGA022112, BGIOSGA028570, BGIOSGA033459, BGIOSGA029414, BGIOSGA007337, BGIOSGA016875, BGIOSGA023429, BGIOSGA036134, BGIOSGA030328, BGIOSGA036809, BGIOSGA032076, BGIOSGA032160, BGIOSGA019638, BGIOSGA016979, BGIOSGA032534, BGIOSGA020162, BGIOSGA021370, BGIOSGA006481, BGIOSGA038184, BGIOSGA009670, BGIOSGA020668, BGIOSGA022555,
BGIOSGA003669, BGIOSGA006186, BGIOSGA026342, BGIOSGA016539, BGIOSGA004895, BGIOSGA008117, BGIOSGA023679, BGIOSGA016879, BGIOSGA023894, BGIOSGA012906, BGIOSGA024587, BGIOSGA036873, BGIOSGA023436, BGIOSGA001975, BGIOSGA000549, BGIOSGA028216, BGIOSGA035430, BGIOSGA016257, BGIOSGA024350, BGIOSGA025046, BGIOSGA009156, BGIOSGA011476, BGIOSGA003342, BGIOSGA039577, BGIOSGA036614,
BGIOSGA025760, BGIOSGA028071, BGIOSGA040184, BGIOSGA001822, BGIOSGA018133, BGIOSGA011599, BGIOSGA000879, BGIOSGA001039, BGIOSGA020314, BGIOSGA009763, BGIOSGA003436, BGIOSGA010965, BGIOSGA017376, BGIOSGA016665, BGIOSGA009707, BGIOSGA012222, BGIOSGA023445, BGIOSGA031010, BGIOSGA023011, BGIOSGA024300, BGIOSGA001021, BGIOSGA005296, BGIOSGA010962, BGIOSGA002022, BGIOSGA000456,
BGIOSGA023483, BGIOSGA025142, BGIOSGA034467, BGIOSGA009715, BGIOSGA009734, BGIOSGA028701, BGIOSGA007608, BGIOSGA029710, BGIOSGA026097, BGIOSGA023879, BGIOSGA000454, BGIOSGA033011, BGIOSGA019328, BGIOSGA005198, BGIOSGA023862, BGIOSGA027672, BGIOSGA034035, BGIOSGA013388, BGIOSGA010781, BGIOSGA017685, BGIOSGA026267, BGIOSGA016674, BGIOSGA006257, BGIOSGA027527, BGIOSGA011796,
BGIOSGA003172, BGIOSGA021151, BGIOSGA011531, BGIOSGA001640, BGIOSGA026048, BGIOSGA000595, BGIOSGA030607, BGIOSGA034938, BGIOSGA015959, BGIOSGA004282, BGIOSGA009051, BGIOSGA002075, BGIOSGA031569, BGIOSGA020141, BGIOSGA023256, BGIOSGA020940, BGIOSGA005038, BGIOSGA014101, BGIOSGA023664, BGIOSGA025935, BGIOSGA016854, BGIOSGA026533, BGIOSGA009957, BGIOSGA014842, BGIOSGA031559,
BGIOSGA013864, BGIOSGA017560, BGIOSGA013962, BGIOSGA018208, BGIOSGA027274, BGIOSGA024831, BGIOSGA013608, BGIOSGA031594, BGIOSGA038490, BGIOSGA019895, BGIOSGA028935, BGIOSGA015634, BGIOSGA011239, BGIOSGA020795, BGIOSGA029883, BGIOSGA022983, BGIOSGA003202, BGIOSGA001231, BGIOSGA034068, BGIOSGA028604, BGIOSGA021831, BGIOSGA020138, BGIOSGA016240, BGIOSGA006855, BGIOSGA000352,
BGIOSGA024215, BGIOSGA016845, BGIOSGA020548, BGIOSGA025108, BGIOSGA006116, BGIOSGA007137, BGIOSGA017638, BGIOSGA037264, BGIOSGA006092, BGIOSGA032262, BGIOSGA013487, BGIOSGA013703, BGIOSGA023918, BGIOSGA012078, BGIOSGA003697, BGIOSGA027241, BGIOSGA027440, BGIOSGA012986, BGIOSGA018803, BGIOSGA025373, BGIOSGA017793, BGIOSGA025249, BGIOSGA018425, BGIOSGA001671, BGIOSGA000477,
BGIOSGA008530, BGIOSGA019987, BGIOSGA017411, BGIOSGA023621, BGIOSGA032220, BGIOSGA003678, BGIOSGA003240, BGIOSGA012239, BGIOSGA025770, BGIOSGA003898, BGIOSGA034810, BGIOSGA015088, BGIOSGA007320, BGIOSGA000387, BGIOSGA008031, BGIOSGA022504, BGIOSGA005177, BGIOSGA007012, BGIOSGA036135, BGIOSGA029770, BGIOSGA023411, BGIOSGA026427, BGIOSGA038655, BGIOSGA017623, BGIOSGA021273,
BGIOSGA011053, BGIOSGA024736, BGIOSGA038628, BGIOSGA023432, BGIOSGA034483, BGIOSGA031090, BGIOSGA021971, BGIOSGA034809, BGIOSGA023623, BGIOSGA027678, BGIOSGA036494, BGIOSGA011773, BGIOSGA026981, BGIOSGA017435, BGIOSGA031868, BGIOSGA003211, BGIOSGA021283, BGIOSGA002414, BGIOSGA010638, BGIOSGA033255, BGIOSGA000290, BGIOSGA004248, BGIOSGA000641, BGIOSGA031865, BGIOSGA018416,
BGIOSGA001422, BGIOSGA004182, BGIOSGA020039, BGIOSGA011781, BGIOSGA025361, BGIOSGA001644, BGIOSGA014841, BGIOSGA009228, BGIOSGA038544, BGIOSGA024273, BGIOSGA017914, BGIOSGA034808, BGIOSGA005029, BGIOSGA018233, BGIOSGA031745, BGIOSGA026809, BGIOSGA013474, BGIOSGA031290, BGIOSGA037080, BGIOSGA019494, BGIOSGA034517, BGIOSGA019808, BGIOSGA026804, BGIOSGA006151, BGIOSGA015717,
BGIOSGA026855, BGIOSGA006247, BGIOSGA009032, BGIOSGA029811, BGIOSGA008473, BGIOSGA005572, BGIOSGA031552, BGIOSGA033852, BGIOSGA012905, BGIOSGA040468, BGIOSGA031037, BGIOSGA000062, BGIOSGA034614, BGIOSGA003512, BGIOSGA005947, BGIOSGA024024, BGIOSGA034943, BGIOSGA030971, BGIOSGA015233, BGIOSGA023823, BGIOSGA023927, BGIOSGA030542, BGIOSGA023502, BGIOSGA037852, BGIOSGA004385,
BGIOSGA034951, BGIOSGA024659, BGIOSGA018934, BGIOSGA016940, BGIOSGA010753, BGIOSGA024637, BGIOSGA023082, BGIOSGA028613, BGIOSGA033842, BGIOSGA003558, BGIOSGA019473, BGIOSGA013286, BGIOSGA031972, BGIOSGA037516, BGIOSGA032850, BGIOSGA024763, BGIOSGA036613, BGIOSGA013577, BGIOSGA030258, BGIOSGA009801, BGIOSGA015024, BGIOSGA008631, BGIOSGA014479, BGIOSGA000319, BGIOSGA003251,
BGIOSGA031999, BGIOSGA012354, BGIOSGA023767, BGIOSGA033073, BGIOSGA020937, BGIOSGA024394, BGIOSGA015221, BGIOSGA021448, BGIOSGA004466, BGIOSGA029454, BGIOSGA030434, BGIOSGA008354, BGIOSGA037974, BGIOSGA002451, BGIOSGA006239, BGIOSGA006578, BGIOSGA036813, BGIOSGA028726, BGIOSGA009141, BGIOSGA003921, BGIOSGA033118, BGIOSGA004690, BGIOSGA005119, BGIOSGA013397, BGIOSGA036634,
BGIOSGA035011, BGIOSGA020557, BGIOSGA034458, BGIOSGA002900, BGIOSGA012093, BGIOSGA027568, BGIOSGA033075, BGIOSGA015724, BGIOSGA001338, BGIOSGA022810, BGIOSGA013561, BGIOSGA020663, BGIOSGA012807, BGIOSGA007562, BGIOSGA012189, BGIOSGA022090, BGIOSGA000357, BGIOSGA002572, BGIOSGA016491, BGIOSGA004298, BGIOSGA008928, BGIOSGA034171, BGIOSGA006527, BGIOSGA019239, BGIOSGA009776,
BGIOSGA036218, BGIOSGA034787, BGIOSGA001730, BGIOSGA013363, BGIOSGA029381, BGIOSGA030999, BGIOSGA002705, BGIOSGA018846, BGIOSGA023448, BGIOSGA025153, BGIOSGA007004, BGIOSGA033616, BGIOSGA004510, BGIOSGA012346, BGIOSGA022237, BGIOSGA002862, BGIOSGA037507, BGIOSGA028440, BGIOSGA025790, BGIOSGA002224, BGIOSGA015190, BGIOSGA031327, BGIOSGA018746, BGIOSGA025026, BGIOSGA008039,
BGIOSGA010371, BGIOSGA007336, BGIOSGA012225, BGIOSGA007662, BGIOSGA034651, BGIOSGA024429, BGIOSGA011031, BGIOSGA025248, BGIOSGA036497, BGIOSGA034075, BGIOSGA031132, BGIOSGA026480, BGIOSGA035118, BGIOSGA035485, BGIOSGA024185, BGIOSGA014723, BGIOSGA029305, BGIOSGA018961, BGIOSGA009962, BGIOSGA007970, BGIOSGA020062, BGIOSGA024027, BGIOSGA012249, BGIOSGA032567, BGIOSGA002495,
BGIOSGA028633, BGIOSGA001541, BGIOSGA025725, BGIOSGA002890, BGIOSGA008092, BGIOSGA019619, BGIOSGA025343, BGIOSGA018954, BGIOSGA012141, BGIOSGA021321, BGIOSGA020958, BGIOSGA032081, BGIOSGA035527, BGIOSGA020249, BGIOSGA007275, BGIOSGA012683, BGIOSGA028637, BGIOSGA029582, BGIOSGA021030, BGIOSGA011344, BGIOSGA017290, BGIOSGA002249, BGIOSGA025694, BGIOSGA014520, BGIOSGA003093,
BGIOSGA026959, BGIOSGA014235, BGIOSGA039235, BGIOSGA021565, BGIOSGA027011, BGIOSGA034813, BGIOSGA027299, BGIOSGA000261, BGIOSGA019120, BGIOSGA003056, BGIOSGA027255, BGIOSGA025121, BGIOSGA031118, BGIOSGA036731, BGIOSGA019941, BGIOSGA032371, BGIOSGA023083, BGIOSGA005893, BGIOSGA033209, BGIOSGA030863, BGIOSGA018560, BGIOSGA029734, BGIOSGA004970, BGIOSGA026019, BGIOSGA031434,
BGIOSGA026946, BGIOSGA027571, BGIOSGA000380, BGIOSGA033493, BGIOSGA016284, BGIOSGA018060, BGIOSGA001097, BGIOSGA032380, BGIOSGA006567, BGIOSGA027425, BGIOSGA007762, BGIOSGA019463, BGIOSGA017544, BGIOSGA006607, BGIOSGA033738, BGIOSGA002118, BGIOSGA010575, BGIOSGA000860, BGIOSGA025123, BGIOSGA003301, BGIOSGA008652, BGIOSGA029258, BGIOSGA025240, BGIOSGA019526, BGIOSGA011784,
BGIOSGA010083, BGIOSGA023590, BGIOSGA010262, BGIOSGA009061, BGIOSGA030701, BGIOSGA032142, BGIOSGA035217, BGIOSGA010343, BGIOSGA030801, BGIOSGA016643, BGIOSGA027898, BGIOSGA007656, BGIOSGA016993, BGIOSGA005012, BGIOSGA024287, BGIOSGA023059, BGIOSGA027573, BGIOSGA029803, BGIOSGA000321, BGIOSGA004296, BGIOSGA032634, BGIOSGA029359, BGIOSGA016422, BGIOSGA022040, BGIOSGA022775,
BGIOSGA023995, BGIOSGA009772, BGIOSGA034107, BGIOSGA005529, BGIOSGA015082, BGIOSGA003992, BGIOSGA034823, BGIOSGA006658, BGIOSGA012924, BGIOSGA023100, BGIOSGA013100, BGIOSGA034051, BGIOSGA004966, BGIOSGA009314, BGIOSGA012900, BGIOSGA026274, BGIOSGA019777, BGIOSGA026847, BGIOSGA005581, BGIOSGA028130, BGIOSGA016995, BGIOSGA007244, BGIOSGA031276, BGIOSGA010361, BGIOSGA001469,
BGIOSGA002018, BGIOSGA036355, BGIOSGA001460, BGIOSGA033034, BGIOSGA024759, BGIOSGA009161, BGIOSGA010516, BGIOSGA002404, BGIOSGA010166, BGIOSGA010716, BGIOSGA009890, BGIOSGA021332, BGIOSGA010846, BGIOSGA004125, BGIOSGA026653, BGIOSGA015754, BGIOSGA014039, BGIOSGA006519, BGIOSGA015552, BGIOSGA024245, BGIOSGA028316, BGIOSGA002013, BGIOSGA007582, BGIOSGA035980, BGIOSGA039701,
BGIOSGA005036, BGIOSGA026082, BGIOSGA006133, BGIOSGA022228, BGIOSGA023125, BGIOSGA011502, BGIOSGA006050, BGIOSGA039233, BGIOSGA010908, BGIOSGA010904, BGIOSGA024060, BGIOSGA025330, BGIOSGA025589, BGIOSGA009671, BGIOSGA023878, BGIOSGA004341, BGIOSGA020759, BGIOSGA003088, BGIOSGA023279, BGIOSGA034686, BGIOSGA001954, BGIOSGA037250, BGIOSGA008644, BGIOSGA027899, BGIOSGA024067,
BGIOSGA003304, BGIOSGA029476, BGIOSGA033023, BGIOSGA007205, BGIOSGA010128, BGIOSGA004368, BGIOSGA021829, BGIOSGA011624, BGIOSGA016319, BGIOSGA034180, BGIOSGA034966, BGIOSGA035606, BGIOSGA014753, BGIOSGA017615, BGIOSGA002932, BGIOSGA030064, BGIOSGA017322, BGIOSGA028001, BGIOSGA002667, BGIOSGA008452, BGIOSGA023896, BGIOSGA016612, BGIOSGA010161, BGIOSGA036499, BGIOSGA035311,
BGIOSGA026115, BGIOSGA033083, BGIOSGA010223, BGIOSGA039831, BGIOSGA025853, BGIOSGA025344, BGIOSGA035124, BGIOSGA006928, BGIOSGA038083, BGIOSGA018435, BGIOSGA024990, BGIOSGA023150, BGIOSGA006836, BGIOSGA002024, BGIOSGA006687, BGIOSGA033802, BGIOSGA034227, BGIOSGA037644, BGIOSGA035259, BGIOSGA004554, BGIOSGA012629, BGIOSGA003670, BGIOSGA037979, BGIOSGA010534, BGIOSGA028761,
BGIOSGA014948, BGIOSGA022263, BGIOSGA008431, BGIOSGA004597, BGIOSGA002372, BGIOSGA014035, BGIOSGA013743, BGIOSGA017377, BGIOSGA017346, BGIOSGA005527, BGIOSGA017960, BGIOSGA019410, BGIOSGA018406, BGIOSGA027477, BGIOSGA007853, BGIOSGA029684, BGIOSGA024741, BGIOSGA015238, BGIOSGA009088, BGIOSGA025227, BGIOSGA023254, BGIOSGA000201, BGIOSGA024902, BGIOSGA001476, BGIOSGA023814,
BGIOSGA006840, BGIOSGA031196, BGIOSGA001199, BGIOSGA006080, BGIOSGA024719, BGIOSGA037731, BGIOSGA035524, BGIOSGA016129, BGIOSGA004136, BGIOSGA005044, BGIOSGA000074, BGIOSGA005465, BGIOSGA026525, BGIOSGA020020, BGIOSGA014631, BGIOSGA016748, BGIOSGA011220, BGIOSGA023764, BGIOSGA034708, BGIOSGA031083, BGIOSGA000287, BGIOSGA008133, BGIOSGA031983, BGIOSGA026110, BGIOSGA033226,
BGIOSGA038959, BGIOSGA001540, BGIOSGA032104, BGIOSGA011093, BGIOSGA029431, BGIOSGA028875, BGIOSGA024852, BGIOSGA004029, BGIOSGA026370, BGIOSGA014077, BGIOSGA002284, BGIOSGA009924, BGIOSGA007817, BGIOSGA034986, BGIOSGA006962, BGIOSGA030335, BGIOSGA012013, BGIOSGA013558, BGIOSGA015245, BGIOSGA025400, BGIOSGA025823, BGIOSGA026438, BGIOSGA012985, BGIOSGA019078, BGIOSGA023252,
BGIOSGA004169, BGIOSGA004215, BGIOSGA026565, BGIOSGA012607, BGIOSGA033426, BGIOSGA009010, BGIOSGA002103, BGIOSGA033460, BGIOSGA027665, BGIOSGA017758, BGIOSGA018498, BGIOSGA033872, BGIOSGA011371, BGIOSGA018017, BGIOSGA013745, BGIOSGA035180, BGIOSGA006761, BGIOSGA000899, BGIOSGA004534, BGIOSGA022661, BGIOSGA006465, BGIOSGA019758, BGIOSGA014303, BGIOSGA013481, BGIOSGA013801,
BGIOSGA009202, BGIOSGA029218, BGIOSGA005285, BGIOSGA012783, BGIOSGA033521, BGIOSGA000581, BGIOSGA023834, BGIOSGA026872, BGIOSGA039947, BGIOSGA014845, BGIOSGA036533, BGIOSGA031867, BGIOSGA012704, BGIOSGA025674, BGIOSGA013164, BGIOSGA022917, BGIOSGA027308, BGIOSGA009840, BGIOSGA018875, BGIOSGA017070, BGIOSGA037135, BGIOSGA006994, BGIOSGA005681, BGIOSGA007090, BGIOSGA023544,
BGIOSGA031817, BGIOSGA032792, BGIOSGA013785, BGIOSGA033434, BGIOSGA023343, BGIOSGA015052, BGIOSGA034360, BGIOSGA000921, BGIOSGA012181, BGIOSGA005678, BGIOSGA013599, BGIOSGA004324, BGIOSGA025146, BGIOSGA012917, BGIOSGA005284, BGIOSGA028434, BGIOSGA037709, BGIOSGA037028, BGIOSGA014983, BGIOSGA014377, BGIOSGA001355, BGIOSGA006861, BGIOSGA010459, BGIOSGA009343, BGIOSGA040476,
BGIOSGA011138, BGIOSGA002288, BGIOSGA001234, BGIOSGA008674, BGIOSGA020919, BGIOSGA013335, BGIOSGA003861, BGIOSGA031969, BGIOSGA024802, BGIOSGA007442, BGIOSGA033374, BGIOSGA005755, BGIOSGA003189, BGIOSGA001403, BGIOSGA022968, BGIOSGA034915, BGIOSGA003750, BGIOSGA020755, BGIOSGA006593, BGIOSGA034323, BGIOSGA040588, BGIOSGA030075, BGIOSGA001228, BGIOSGA003199, BGIOSGA024668,
BGIOSGA016289, BGIOSGA005752, BGIOSGA025301, BGIOSGA037891, BGIOSGA013064, BGIOSGA021712, BGIOSGA013896, BGIOSGA006534, BGIOSGA007256, BGIOSGA032436, BGIOSGA036661, BGIOSGA018001, BGIOSGA013002, BGIOSGA027544, BGIOSGA000204, BGIOSGA032153, BGIOSGA003514, BGIOSGA036560, BGIOSGA025307, BGIOSGA008251, BGIOSGA012160, BGIOSGA026409, BGIOSGA013560, BGIOSGA013760, BGIOSGA019841,
BGIOSGA039246, BGIOSGA027033, BGIOSGA026075, BGIOSGA007208, BGIOSGA001964, BGIOSGA018813, BGIOSGA011466, BGIOSGA011327, BGIOSGA036335, BGIOSGA009206, BGIOSGA033959, BGIOSGA010341, BGIOSGA026546, BGIOSGA028183, BGIOSGA014187, BGIOSGA010760, BGIOSGA010747, BGIOSGA013249, BGIOSGA032472, BGIOSGA022030, BGIOSGA023887, BGIOSGA034397, BGIOSGA028584, BGIOSGA028874, BGIOSGA033982,
BGIOSGA004171, BGIOSGA017901, BGIOSGA007504, BGIOSGA023689, BGIOSGA016420, BGIOSGA007870, BGIOSGA007230, BGIOSGA008593, BGIOSGA008553, BGIOSGA017275, BGIOSGA012671, BGIOSGA036162, BGIOSGA035767, BGIOSGA022897, BGIOSGA029442, BGIOSGA027713, BGIOSGA008396, BGIOSGA033257, BGIOSGA000406, BGIOSGA006927, BGIOSGA016885, BGIOSGA010274, BGIOSGA021337, BGIOSGA033486, BGIOSGA027095,
BGIOSGA039441, BGIOSGA025884, BGIOSGA006402, BGIOSGA005860, BGIOSGA002745, BGIOSGA016346, BGIOSGA009329, BGIOSGA018454, BGIOSGA028064, BGIOSGA019888, BGIOSGA038503, BGIOSGA008098, BGIOSGA037160, BGIOSGA029092, BGIOSGA024366, BGIOSGA023058, BGIOSGA027170, BGIOSGA000386, BGIOSGA021564, BGIOSGA020358, BGIOSGA030140, BGIOSGA006712, BGIOSGA028802, BGIOSGA016433, BGIOSGA018903,
BGIOSGA005382, BGIOSGA029608, BGIOSGA016787, BGIOSGA001686, BGIOSGA010238, BGIOSGA006707, BGIOSGA035971, BGIOSGA012337, BGIOSGA003020, BGIOSGA001441, BGIOSGA012571, BGIOSGA028223, BGIOSGA020112, BGIOSGA016721, BGIOSGA034498, BGIOSGA036423, BGIOSGA013797, BGIOSGA010379, BGIOSGA023095, BGIOSGA023242, BGIOSGA037623, BGIOSGA031530, BGIOSGA011456, BGIOSGA037857, BGIOSGA032746,
BGIOSGA034805, BGIOSGA026588, BGIOSGA006826, BGIOSGA014206, BGIOSGA026357, BGIOSGA032207, BGIOSGA031555, BGIOSGA011895, BGIOSGA023497, BGIOSGA030721, BGIOSGA016213, BGIOSGA007028, BGIOSGA028736, BGIOSGA007011, BGIOSGA026488, BGIOSGA020190, BGIOSGA023215, BGIOSGA007070, BGIOSGA029450, BGIOSGA006960, BGIOSGA025202, BGIOSGA029636, BGIOSGA023417, BGIOSGA006470, BGIOSGA034698,
BGIOSGA000361, BGIOSGA002361, BGIOSGA001337, BGIOSGA024431, BGIOSGA006251, BGIOSGA034513, BGIOSGA025668, BGIOSGA011006, BGIOSGA030641, BGIOSGA011962, BGIOSGA025281, BGIOSGA009677, BGIOSGA005795, BGIOSGA019183, BGIOSGA024700, BGIOSGA033743, BGIOSGA019401, BGIOSGA003723, BGIOSGA031884, BGIOSGA004524, BGIOSGA023589, BGIOSGA007400, BGIOSGA025722, BGIOSGA011865, BGIOSGA033822,
BGIOSGA036519, BGIOSGA036276, BGIOSGA018055, BGIOSGA033529, BGIOSGA021034, BGIOSGA006571, BGIOSGA032820, BGIOSGA000697, BGIOSGA019215, BGIOSGA012848, BGIOSGA014015, BGIOSGA006947, BGIOSGA007593, BGIOSGA013738, BGIOSGA019111, BGIOSGA031020, BGIOSGA003674, BGIOSGA026231, BGIOSGA016430, BGIOSGA029242, BGIOSGA023542, BGIOSGA035490, BGIOSGA016630, BGIOSGA008186, BGIOSGA012329,
BGIOSGA010590, BGIOSGA021049, BGIOSGA005574, BGIOSGA030513, BGIOSGA018513, BGIOSGA002452, BGIOSGA024898, BGIOSGA019174, BGIOSGA022612, BGIOSGA019660, BGIOSGA023533, BGIOSGA026885, BGIOSGA015581, BGIOSGA037801, BGIOSGA035145, BGIOSGA036814, BGIOSGA004089, BGIOSGA027883, BGIOSGA033721, BGIOSGA025596, BGIOSGA019776, BGIOSGA013585, BGIOSGA013787, BGIOSGA012860, BGIOSGA031019,
BGIOSGA001863, BGIOSGA009936, BGIOSGA027609, BGIOSGA005280, BGIOSGA018072, BGIOSGA025082, BGIOSGA012589, BGIOSGA030407, BGIOSGA026677, BGIOSGA034135, BGIOSGA012696, BGIOSGA005561, BGIOSGA018997, BGIOSGA016312, BGIOSGA016450, BGIOSGA001436, BGIOSGA035995, BGIOSGA017233, BGIOSGA033090, BGIOSGA016252, BGIOSGA009423, BGIOSGA010859, BGIOSGA012745, BGIOSGA006766, BGIOSGA029466,
BGIOSGA002773, BGIOSGA033980, BGIOSGA012263, BGIOSGA013954, BGIOSGA036018, BGIOSGA006083, BGIOSGA012788, BGIOSGA037410, BGIOSGA003939, BGIOSGA013390, BGIOSGA032547, BGIOSGA022257, BGIOSGA025217, BGIOSGA030545, BGIOSGA038587, BGIOSGA012496, BGIOSGA034503, BGIOSGA007207, BGIOSGA010472, BGIOSGA033896, BGIOSGA016524, BGIOSGA013795, BGIOSGA000389, BGIOSGA002005, BGIOSGA019969,
BGIOSGA017075, BGIOSGA017285, BGIOSGA000013, BGIOSGA006996, BGIOSGA000206, BGIOSGA003276, BGIOSGA004928, BGIOSGA011408, BGIOSGA012286, BGIOSGA018147, BGIOSGA016098, BGIOSGA033772, BGIOSGA026471, BGIOSGA005601, BGIOSGA036121, BGIOSGA036674, BGIOSGA016598, BGIOSGA000598, BGIOSGA022949, BGIOSGA007184, BGIOSGA018699, BGIOSGA024121, BGIOSGA024955, BGIOSGA016667, BGIOSGA033561,
BGIOSGA014300, BGIOSGA025461, BGIOSGA010449, BGIOSGA000007, BGIOSGA018865, BGIOSGA036388, BGIOSGA003085, BGIOSGA022444, BGIOSGA025317, BGIOSGA001022, BGIOSGA006293, BGIOSGA008264, BGIOSGA014312, BGIOSGA031851, BGIOSGA032910, BGIOSGA032219, BGIOSGA023595, BGIOSGA013413, BGIOSGA017122, BGIOSGA020381, BGIOSGA017759, BGIOSGA027646, BGIOSGA008594, BGIOSGA023148, BGIOSGA031777,
BGIOSGA031698, BGIOSGA015090, BGIOSGA016703, BGIOSGA013949, BGIOSGA021843, BGIOSGA036581, BGIOSGA029198, BGIOSGA022578, BGIOSGA020048, BGIOSGA021279, BGIOSGA005326, BGIOSGA020293, BGIOSGA033032, BGIOSGA034646, BGIOSGA012495, BGIOSGA025873, BGIOSGA019957, BGIOSGA028285, BGIOSGA038162, BGIOSGA030515, BGIOSGA038000, BGIOSGA011901, BGIOSGA008328, BGIOSGA001895, BGIOSGA005683,
BGIOSGA009668, BGIOSGA019945, BGIOSGA019250, BGIOSGA018905, BGIOSGA019149, BGIOSGA004230, BGIOSGA026400, BGIOSGA030795, BGIOSGA014529, BGIOSGA020102, BGIOSGA035916, BGIOSGA026933, BGIOSGA018644, BGIOSGA017935, BGIOSGA021930, BGIOSGA020692, BGIOSGA021726, BGIOSGA000570, BGIOSGA029216, BGIOSGA003200, BGIOSGA003549, BGIOSGA002746, BGIOSGA032515, BGIOSGA035845, BGIOSGA007277,
BGIOSGA018290, BGIOSGA028267, BGIOSGA003026, BGIOSGA021317, BGIOSGA009767, BGIOSGA013611, BGIOSGA015291, BGIOSGA019058, BGIOSGA015828, BGIOSGA032462, BGIOSGA033277, BGIOSGA019859, BGIOSGA019138, BGIOSGA008132, BGIOSGA007611, BGIOSGA031277, BGIOSGA023413, BGIOSGA013798, BGIOSGA002863, BGIOSGA018740, BGIOSGA005891, BGIOSGA000479, BGIOSGA023277, BGIOSGA000527, BGIOSGA003644,
BGIOSGA015289, BGIOSGA034047, BGIOSGA002694, BGIOSGA005910, BGIOSGA015198, BGIOSGA040601, BGIOSGA023049, BGIOSGA037790, BGIOSGA024472, BGIOSGA033018, BGIOSGA005799, BGIOSGA021039, BGIOSGA029573, BGIOSGA010980, BGIOSGA025125, BGIOSGA011115, BGIOSGA012112, BGIOSGA003177, BGIOSGA003153, BGIOSGA037058, BGIOSGA022365, BGIOSGA004870, BGIOSGA011490, BGIOSGA020368, BGIOSGA009116,
BGIOSGA036285, BGIOSGA000372, BGIOSGA009470, BGIOSGA030370, BGIOSGA035244, BGIOSGA013419, BGIOSGA034972, BGIOSGA015012, BGIOSGA025797, BGIOSGA034819, BGIOSGA031031, BGIOSGA008406, BGIOSGA007258, BGIOSGA008788, BGIOSGA028240, BGIOSGA004846, BGIOSGA011611, BGIOSGA031684, BGIOSGA030037, BGIOSGA006553, BGIOSGA006029, BGIOSGA012585, BGIOSGA024231, BGIOSGA002980, BGIOSGA037115,
BGIOSGA037272, BGIOSGA010776, BGIOSGA037599, BGIOSGA007054, BGIOSGA029942, BGIOSGA026013, BGIOSGA013620, BGIOSGA008125, BGIOSGA015858, BGIOSGA016605, BGIOSGA021850, BGIOSGA014507, BGIOSGA035026, BGIOSGA012008, BGIOSGA009618, BGIOSGA035860, BGIOSGA021637, BGIOSGA023742, BGIOSGA000640, BGIOSGA016733, BGIOSGA007523, BGIOSGA030114, BGIOSGA031343, BGIOSGA023761, BGIOSGA005853,
BGIOSGA010141, BGIOSGA023433, BGIOSGA013567, BGIOSGA003934, BGIOSGA020391, BGIOSGA036377, BGIOSGA034791, BGIOSGA010119, BGIOSGA038630, BGIOSGA009484, BGIOSGA006375, BGIOSGA038403, BGIOSGA025238, BGIOSGA003976, BGIOSGA021378, BGIOSGA006577, BGIOSGA016311, BGIOSGA004831, BGIOSGA006189, BGIOSGA020903, BGIOSGA002033, BGIOSGA038134, BGIOSGA018694, BGIOSGA027184, BGIOSGA007888,
BGIOSGA025020, BGIOSGA010342, BGIOSGA035452, BGIOSGA027269, BGIOSGA015228, BGIOSGA012212, BGIOSGA031187, BGIOSGA032704, BGIOSGA001481, BGIOSGA006264, BGIOSGA013641, BGIOSGA032966, BGIOSGA020706, BGIOSGA009824, BGIOSGA020460, BGIOSGA017011, BGIOSGA011509, BGIOSGA006431, BGIOSGA033421, BGIOSGA037656, BGIOSGA021669, BGIOSGA012148, BGIOSGA038463, BGIOSGA012777, BGIOSGA031095,
BGIOSGA033031, BGIOSGA013063, BGIOSGA012369, BGIOSGA030878, BGIOSGA009672, BGIOSGA029307, BGIOSGA017971, BGIOSGA001457, BGIOSGA038718, BGIOSGA003726, BGIOSGA033981, BGIOSGA034648, BGIOSGA009512, BGIOSGA018171, BGIOSGA028423, BGIOSGA013813, BGIOSGA017614, BGIOSGA029019, BGIOSGA011868, BGIOSGA036728, BGIOSGA023707, BGIOSGA019662, BGIOSGA018840, BGIOSGA017016, BGIOSGA019873,
BGIOSGA032730, BGIOSGA027238, BGIOSGA017383, BGIOSGA033046, BGIOSGA001853, BGIOSGA033143, BGIOSGA011063, BGIOSGA005812, BGIOSGA030360, BGIOSGA018712, BGIOSGA012744, BGIOSGA018146, BGIOSGA018219, BGIOSGA003281, BGIOSGA037773, BGIOSGA032113, BGIOSGA013263, BGIOSGA025163, BGIOSGA016170, BGIOSGA014739, BGIOSGA002918, BGIOSGA015603, BGIOSGA020733, BGIOSGA015005, BGIOSGA032300,
BGIOSGA026484, BGIOSGA008437, BGIOSGA027993, BGIOSGA005114, BGIOSGA023200, BGIOSGA033673, BGIOSGA013685, BGIOSGA023081, BGIOSGA014347, BGIOSGA013217, BGIOSGA009488, BGIOSGA022550, BGIOSGA016812, BGIOSGA032141, BGIOSGA033252, BGIOSGA006235, BGIOSGA020015, BGIOSGA022412, BGIOSGA004236, BGIOSGA015762, BGIOSGA019645, BGIOSGA000563, BGIOSGA011649, BGIOSGA023418, BGIOSGA008262,
BGIOSGA034910, BGIOSGA032870, BGIOSGA035706, BGIOSGA006860, BGIOSGA029192, BGIOSGA005533, BGIOSGA001487, BGIOSGA031320, BGIOSGA016472, BGIOSGA018194, BGIOSGA019984, BGIOSGA001148, BGIOSGA003598, BGIOSGA027963, BGIOSGA024353, BGIOSGA025076, BGIOSGA007446, BGIOSGA012615, BGIOSGA031971, BGIOSGA032552, BGIOSGA032897, BGIOSGA026733, BGIOSGA012730, BGIOSGA031108, BGIOSGA025795,
BGIOSGA016003, BGIOSGA026826, BGIOSGA022843, BGIOSGA014977, BGIOSGA030111, BGIOSGA017453, BGIOSGA022014, BGIOSGA033195, BGIOSGA031439, BGIOSGA019163, BGIOSGA035386, BGIOSGA007569, BGIOSGA031769, BGIOSGA015562, BGIOSGA025701, BGIOSGA006624, BGIOSGA014569, BGIOSGA019818, BGIOSGA013212, BGIOSGA026953, BGIOSGA031650, BGIOSGA020645, BGIOSGA023199, BGIOSGA020807, BGIOSGA004530,
BGIOSGA030518, BGIOSGA037735, BGIOSGA026254, BGIOSGA025322, BGIOSGA001223, BGIOSGA014399, BGIOSGA019087, BGIOSGA037100, BGIOSGA033723, BGIOSGA035202, BGIOSGA032012, BGIOSGA008906, BGIOSGA010250, BGIOSGA013496, BGIOSGA028747, BGIOSGA011421, BGIOSGA037440, BGIOSGA008871, BGIOSGA012115, BGIOSGA016613, BGIOSGA037122, BGIOSGA024671, BGIOSGA033144, BGIOSGA004859, BGIOSGA038009,
BGIOSGA013518, BGIOSGA007903, BGIOSGA035136, BGIOSGA007392, BGIOSGA028372, BGIOSGA037026, BGIOSGA000203, BGIOSGA008458, BGIOSGA037224, BGIOSGA010992, BGIOSGA017769, BGIOSGA036436, BGIOSGA026937, BGIOSGA020471, BGIOSGA002157, BGIOSGA017338, BGIOSGA007993, BGIOSGA031906, BGIOSGA010165, BGIOSGA007195, BGIOSGA025118, BGIOSGA028787, BGIOSGA001939, BGIOSGA012447, BGIOSGA000861,
BGIOSGA027824, BGIOSGA026841, BGIOSGA014911, BGIOSGA005207, BGIOSGA002919, BGIOSGA003131, BGIOSGA028607, BGIOSGA003562, BGIOSGA015795, BGIOSGA034405, BGIOSGA001942, BGIOSGA000030, BGIOSGA017473, BGIOSGA025258, BGIOSGA012399, BGIOSGA014939, BGIOSGA019131, BGIOSGA020772, BGIOSGA014409, BGIOSGA006765, BGIOSGA026181, BGIOSGA006258, BGIOSGA018127, BGIOSGA024734, BGIOSGA023428,
BGIOSGA003469, BGIOSGA009638, BGIOSGA003031, BGIOSGA025971, BGIOSGA008824, BGIOSGA005009, BGIOSGA022326, BGIOSGA025356, BGIOSGA019735, BGIOSGA035751, BGIOSGA032084, BGIOSGA022419, BGIOSGA024248, BGIOSGA022227, BGIOSGA007171, BGIOSGA005728, BGIOSGA015076, BGIOSGA017422, BGIOSGA019640, BGIOSGA002283, BGIOSGA036424, BGIOSGA016770, BGIOSGA020834, BGIOSGA023218, BGIOSGA031735,
BGIOSGA011548, BGIOSGA012330, BGIOSGA002275, BGIOSGA035894, BGIOSGA032149, BGIOSGA002506, BGIOSGA017948, BGIOSGA029824, BGIOSGA035199, BGIOSGA037365, BGIOSGA025871, BGIOSGA028555, BGIOSGA026731, BGIOSGA028743, BGIOSGA001955, BGIOSGA010505, BGIOSGA013226, BGIOSGA013860, BGIOSGA031120, BGIOSGA010934, BGIOSGA032947, BGIOSGA017135, BGIOSGA018467, BGIOSGA019964, BGIOSGA030593,
BGIOSGA029631, BGIOSGA012284, BGIOSGA003071, BGIOSGA000485, BGIOSGA037351, BGIOSGA009352, BGIOSGA001808, BGIOSGA006521, BGIOSGA030880, BGIOSGA002138, BGIOSGA024026, BGIOSGA009554, BGIOSGA021169, BGIOSGA000612, BGIOSGA036298, BGIOSGA029362, BGIOSGA013203, BGIOSGA018251, BGIOSGA031367, BGIOSGA033156, BGIOSGA003161, BGIOSGA010818, BGIOSGA034886, BGIOSGA013845, BGIOSGA032667
